Guanine degradation in Mesorhizobium prunaredense

Class: Purine metabolism. Proteins placed by automatic annotation (unreviewed entries).

Sub-pathway: xanthine from guanine
Step 1 of 1: guanine deaminase (EC 3.5.4.3). Genes: guaD (BQ8794_140409, A0A1R3V2Z7)
  guanine + H2O + H(+) = xanthine + NH4(+) [RHEA:14665]
